# Galactose metabolism - Sediminicoccus rosea
KEGG pathway srf00052
Organism: Sediminicoccus rosea (Prokaryotes > Bacteria > Alphaproteobacteria > Sediminicoccus)
Genes are placed on KEGG's reference pathway by orthology. The organism may not use every step.
Class: Metabolism > Carbohydrate metabolism

Reactions:
UDP-alpha-D-galactose <=> UDP-glucose. UDP-glucose <=> UDP-alpha-D-galactose (R00291, EC 5.1.3.2). Catalysed by UDP-glucose 4-epimerase: LHU95_04435, galE (LHU95_07335), LHU95_21495.
D-Galactonate => 2-Dehydro-3-deoxy-D-galactonate. D-Galactonate <=> 2-Dehydro-3-deoxy-D-galactonate + H2O (R03033, EC 4.2.1.6). Catalysed by galactonate dehydratase: LHU95_05840.
alpha-D-Glucose <=> alpha-D-Glucose 6-phosphate. ATP + alpha-D-Glucose <=> ADP + alpha-D-Glucose 6-phosphate (R01786, EC 2.7.1.2). Catalysed by glucokinase: LHU95_17530.
D-Glucose 1-phosphate <=> UDP-glucose. UTP + D-Glucose 1-phosphate <=> Diphosphate + UDP-glucose (R00289, EC 2.7.7.9). Catalysed by UTP--glucose-1-phosphate uridylyltransferase: galU (LHU95_00455).

Compounds on the reference map, across all species:
UDP-glucose; D-Glucose; UDP-alpha-D-galactose; D-Fructose 6-phosphate; Sucrose; D-Fructose; D-Glucose 1-phosphate; Glycerone phosphate; Glycerol; D-Glyceraldehyde 3-phosphate; D-Galactose; myo-Inositol; D-Mannose; Lactose; alpha-D-Glucose; alpha-D-Galactose 1-phosphate; Raffinose; D-Glyceraldehyde; alpha-D-Glucose 6-phosphate; D-Sorbitol; D-Tagatose; D-Galactonate; alpha-D-Galactose; D-Tagatose 6-phosphate; D-Galactose 6-phosphate; N-Acetyl-D-galactosamine; 2-Dehydro-3-deoxy-D-galactonate; alpha-D-Galactosyl-(1->3)-1D-myo-inositol; 2-Dehydro-3-deoxy-6-phospho-D-galactonate; Stachyose; Galactitol; D-Galactosamine; D-Galactono-1,5-lactone; D-Galactono-1,4-lactone; UDP-alpha-D-galactofuranose; D-Tagatose 1,6-bisphosphate; Lactose 6'-phosphate; Melibiitol; Epimelibiose; 3-beta-D-Galactosyl-sn-glycerol; Melibiose; D-Gal alpha 1->6D-Gal alpha 1->6D-Glucose; Galactan; Galactitol 1-phosphate; N-Acetyl-D-galactosamine 6-phosphate; D-Galactosamine 6-phosphate

Related pathways:
Glycolysis / Gluconeogenesis; Pentose phosphate pathway; Pentose and glucuronate interconversions; Fructose and mannose metabolism; Amino sugar and nucleotide sugar metabolism
